One subsystem of G._dulcis_model (Drrachelmoore/Gloeocapsopsis_dulcis-GEM), a genome-scale metabolic model of Gloeocapsopsis dulcis: 7 reactions.
The model file names no subsystems; reactions are grouped by the subsystem or pathway that their identifiers have in BiGG, VMH, KEGG or MetaCyc, so a group may be only a fragment of its pathway.

1. UDPglucose 4-epimerase, EC 5.1.3.2
   UDP-glucose <=> UDP-galactose  (cytosol)

2. UDPglucose:alpha-D-galactose-1-phosphate uridylyltransferase, EC 2.7.7.12
   UDP-glucose + D-Galactose 1-phosphate <=> UDP-galactose + Glucose-1-phosphate  (cytosol)

3. UDP-D-galactopyranose furanomutase, EC 5.4.99.9
   UDP-galactose <=> UDP-D-galacto-1,4-furanose  (cytosol)

4. N-Acetyl-D-galactosamine 6-phosphate amidohydrolase, EC 3.5.1.25
   H2O + N-Acetyl-D-galactosamine 6-phosphate <=> Acetate + D-Galactosamine 6-phosphate  (cytosol)

5. ATP:D-galactose 1-phosphotransferase, EC 2.7.1.6
   ATP + Galactose => ADP + H+ + D-Galactose 1-phosphate  (cytosol)

6. UTP:alpha-D-galactose-1-phosphate uridylyltransferase, EC 2.7.7.10
   UTP + D-Galactose 1-phosphate => PPi + UDP-galactose  (cytosol)

7. ATP:D-tagatose-6-phosphate 1-phosphotransferase, EC 2.7.1.11, 2.7.1.56, 2.7.1.144
   ATP + D-Tagatose 6-phosphate <=> ADP + H+ + D-Tagatose 1,6-biphosphate  (cytosol)

Subsystem: Galactose metabolism